Organism: Pseudorhizobium banfieldiae. Proteins placed by automatic annotation (unreviewed entries).

Sub-pathway: glycolate from 2-phosphoglycolate
Step 1 of 1: phosphoglycolate phosphatase (EC 3.1.3.18). Genes: gph (NT26_1909, L0NEY8)
  2-phosphoglycolate + H2O = glycolate + phosphate [RHEA:14369]

Pathway: glycolate biosynthesis (organic acid metabolism) in Pseudorhizobium banfieldiae.
